One subsystem of EMBL GEMs Magnetovibrio blakemorei MV 1, a genome-scale metabolic model of Magnetovibrio blakemorei MV 1: 37 reactions and 41 genes.
The model file names no subsystems; reactions are grouped by the subsystem or pathway that their identifiers have in BiGG, VMH, KEGG or MetaCyc, so a group may be only a fragment of its pathway.

- H+ [extracellular space] + 2-Phosphoglycolate [extracellular space] ⇌ 2-Phosphoglycolate [cytosol] + H+ [cytosol]. 2 Phosphoglycolate transport inout via proton symport, no gene assigned.
- 4-Hydroxy-L-threonine [extracellular space] ⇌ 4-Hydroxy-L-threonine [periplasm]. 4-hydroxy-L-threonine transport, encoded by WP_069958688.1.
- Adenosine [extracellular space] + H+ [extracellular space] → Adenosine [cytosol] + H+ [cytosol]. Adenosine transport in via proton symport, encoded by WP_069956983.1.
- Cadmium [cytosol] + H+ [extracellular space] + Potassium [extracellular space] → H+ [cytosol] + Potassium [cytosol] + Cadmium [extracellular space]. Cadminum transport out via antiport, no gene assigned.
- Citrate [extracellular space] + H+ [extracellular space] + Mn2+ [extracellular space] → Citrate [cytosol] + H+ [cytosol] + Mn2+ [cytosol]. Citrate transport in via Mn complex, no gene assigned.
- Citrate [extracellular space] + H+ [extracellular space] + Nickel [extracellular space] → Citrate [cytosol] + H+ [cytosol] + Nickel [cytosol]. Citrate transport in via Ni complex, no gene assigned.
- Citrate [extracellular space] + Co2+ [extracellular space] + H+ [extracellular space] → Citrate [cytosol] + Co2+ [cytosol] + H+ [cytosol]. Citrate transport in via Co complex, no gene assigned.
- ATP [cytosol] + Cu2+ [cytosol] + H2O [cytosol] → ADP [cytosol] + H+ [cytosol] + Phosphate [cytosol] + Cu2+ [extracellular space]. Copper export via ATPase (EC 3.6.3.4), encoded by WP_069959093.1.
- Cytidine [extracellular space] + H+ [extracellular space] → Cytidine [cytosol] + H+ [cytosol]. Cytidine transport in via proton symport, encoded by WP_069956983.1.
- D-Alanine [extracellular space] + H+ [extracellular space] ⇌ D-Alanine [cytosol] + H+ [cytosol]. D-alanine transport via proton symport, encoded by WP_069959228.1.
- Dodecanoate (n-C12:0) [periplasm] + H+ [periplasm] → Dodecanoate (n-C12:0) [cytosol] + H+ [cytosol]. Dodecanoate transport via proton symport, encoded by WP_069958965.1.
- H+ [extracellular space] + D-Serine [extracellular space] ⇌ H+ [cytosol] + D-Serine [cytosol]. D-serine transport via proton symport, encoded by WP_069959228.1.
- 1-deoxy-D-xylulose [extracellular space] ⇌ 1-deoxy-D-xylulose [periplasm]. 1-deoxy-d-xyluose transport, encoded by WP_069958688.1.
- ATP [cytosol] + H2O [cytosol] + Fe2+ [extracellular space] → ADP [cytosol] + Fe2+ [cytosol] + H+ [cytosol] + Phosphate [cytosol]. Iron (II) transport via ABC system, encoded by WP_069957899.1 or WP_069959040.1 or WP_069959225.1.
- Phosphoenolpyruvate [cytosol] + D-Fructose [extracellular space] → D-Fructose 1-phosphate [cytosol] + Pyruvate [cytosol]. D-fructose transport via PEP:Pyr PTS, encoded by WP_069959364.1 or (WP_069956773.1 and WP_069956774.1 and WP_069959364.1).
- ATP [cytosol] + H2O [cytosol] + L-Glutamate [extracellular space] → ADP [cytosol] + L-Glutamate [cytosol] + H+ [cytosol] + Phosphate [cytosol]. L-glutamate transport via ABC system (EC 3.6.3.21), encoded by WP_084004873.1 and WP_084005304.1.
- ATP [cytosol] + H2O [cytosol] + Glycine [periplasm] → ADP [cytosol] + Glycine [cytosol] + H+ [cytosol] + Phosphate [cytosol]. Glycine transport via ABC system, encoded by WP_069956878.1 and WP_069956879.1 and WP_069956880.1 and WP_069956932.1.
- H+ [periplasm] + Hexadecanoate (n-C16:0) [periplasm] → H+ [cytosol] + Hexadecanoate (n-C16:0) [cytosol]. Hexadecanoate transport via proton symport, encoded by WP_069959409.1.
- Potassium [extracellular space] → Potassium [cytosol]. Potassium transport via uniport (facilitated diffusion), encoded by WP_069956762.1.
- L-Lysine [cytosol] + H+ [extracellular space] → H+ [cytosol] + L-Lysine [extracellular space]. L lysine transport out via proton antiport reversible, encoded by WP_069959235.1.
- ATP [cytosol] + H2O [cytosol] + Maltose [extracellular space] → ADP [cytosol] + H+ [cytosol] + Maltose [cytosol] + Phosphate [cytosol]. Maltose transport via ABC system (EC 3.6.3.19), no gene assigned.
- Magnesium [extracellular space] → Magnesium [cytosol]. Magnesium transport in/out via permease (no H+), encoded by WP_069959420.1 or WP_069959561.1.
- H+ [periplasm] + Ammonium [periplasm] → H+ [cytosol] + Ammonium [cytosol]. Ammonia ireversible transport (periplasm), encoded by WP_069958476.1 or WP_069959454.1.
- H+ [periplasm] + Undecaprenyl diphosphate galactose-rhamnose-mannose-abequose-acetyl [cytosol] → H+ [cytosol] + Undecaprenyl diphosphate galactose-rhamnose-mannose-abequose-acetyl [periplasm]. O-antigen unit (O5) translocase, no gene assigned.
- Undecaprenyl diphosphate galactose-rhamnose-mannose-abequose-acetyl [periplasm] → Undecaprenyl diphosphate galactose-rhamnose-mannose-abequose-acetyl [extracellular space]. O-antigen unit (O5) translocase, no gene assigned.
- H+ [periplasm] + Octadecanoate (n-C18:0) [periplasm] → H+ [cytosol] + Octadecanoate (n-C18:0) [cytosol]. Octadecanoate transport via proton symport, encoded by WP_069956664.1.
- H+ [periplasm] + Octadecenoate (n-C18:1) [periplasm] → H+ [cytosol] + Octadecenoate (n-C18:1) [cytosol]. Octadecenoate transport via proton symport, encoded by WP_069956664.1.
- ATP [cytosol] + H2O [cytosol] + Phosphate [extracellular space] → ADP [cytosol] + H+ [cytosol] + 2 Phosphate [cytosol]. Phosphate transport via ABC system (EC 3.6.3.27), encoded by WP_084005209.1.
- 3 Sodium [extracellular space] + Phosphate [extracellular space] → 3 Sodium [cytosol] + Phosphate [cytosol]. Phosphate transport in/out via three Na+ symporter, encoded by WP_084005005.1.
- ATP [cytosol] + H2O [cytosol] + L-Proline [extracellular space] → ADP [cytosol] + H+ [cytosol] + Phosphate [cytosol] + L-Proline [cytosol]. L-proline transport via ABC system, encoded by WP_069956391.1 and WP_069956392.1 and WP_069956393.1.
- ATP [cytosol] + H2O [cytosol] + Putrescine [extracellular space] → ADP [cytosol] + H+ [cytosol] + Phosphate [cytosol] + Putrescine [cytosol]. Putrescine transport via ABC system (EC 3.6.3.31), encoded by WP_069958394.1 and WP_069958395.1 and WP_069958486.1 and WP_084005433.1.
- Putrescine [cytosol] + Agmatine [periplasm] ⇌ Agmatine [cytosol] + Putrescine [periplasm]. Agmatine/putrescine antiporter (periplasm), no gene assigned.
- 3 H+ [cytosol] + Nicotinamide adenine dinucleotide [cytosol] + Ferredoxin (reduced form 4:2) [cytosol] → Nicotinamide adenine dinucleotide - reduced [cytosol] + 2 H+ [extracellular space] + Ferredoxin (oxidized form 4:2) [cytosol]. Ferredoxin:NAD oxidoreductase ( 2 protons traslocation), encoded by WP_069957804.1 and WP_069958430.1 and WP_069958431.1 and WP_069958433.1 and WP_084005418.1 and WP_084005420.1.
- H+ [extracellular space] + Sulfate [extracellular space] → H+ [cytosol] + Sulfate [cytosol]. Sulfate transport in via proton symport, encoded by WP_069958814.1.
- Sulfur [extracellular space] ⇌ Sulfur [cytosol]. Sulfur diffusion, spontaneous (no gene).
- H+ [extracellular space] + Thymidine [extracellular space] → H+ [cytosol] + Thymidine [cytosol]. Thymidine transport in via proton symport, encoded by WP_069956983.1.
- H+ [periplasm] + Tetradecanoate (n-C14:0) [periplasm] → H+ [cytosol] + Tetradecanoate (n-C14:0) [cytosol]. Tetradecanoate transport via proton symport, encoded by WP_069958965.1.

Genes: WP_069958688.1, WP_069956983.1, WP_069959093.1, WP_069959228.1, WP_069958965.1, WP_069957899.1, WP_069959040.1, WP_069959225.1, WP_069959364.1, WP_069956773.1, WP_069956774.1, WP_084004873.1, WP_084005304.1, WP_069956878.1, WP_069956879.1, WP_069956880.1, WP_069956932.1, WP_069959409.1, WP_069956762.1, WP_069959235.1, WP_069959420.1, WP_069959561.1, WP_069958476.1, WP_069959454.1, WP_069956664.1, WP_084005209.1, WP_084005005.1, WP_069956391.1, WP_069956392.1, WP_069956393.1, WP_069958394.1, WP_069958395.1, WP_069958486.1, WP_084005433.1, WP_069957804.1, WP_069958430.1, WP_069958431.1, WP_069958433.1, WP_084005418.1, WP_084005420.1, WP_069958814.1

Subsystem: Transport